Pathway: Carbon fixation pathways in prokaryotes - Salimicrobium jeotgali
KEGG pathway sje00720
Organism: Salimicrobium jeotgali (Prokaryotes > Bacteria > Bacilli > Salimicrobium)
Projected from a reference pathway through KEGG orthologs, so not all of it need apply to this organism.
Class: Metabolism > Energy metabolism

[Phosphate acetyltransferase-acetate kinase pathway, acetyl-CoA => acetate (module M00579, complete in this genome)]
1. Acetyl-CoA <=> Acetyl phosphate. Acetyl-CoA + Orthophosphate <=> CoA + Acetyl phosphate (R00230, EC 2.3.1.8). Catalysed by phosphate acetyltransferase: AAV35_002090.
2. Acetyl phosphate <=> Acetate. ATP + Acetate <=> ADP + Acetyl phosphate (R00315, EC 2.7.2.1). Catalysed by acetate kinase: AAV35_004580.

[Reductive citrate cycle (Arnon-Buchanan cycle) (module M00173, partly present)]
1. Acetyl-CoA => Pyruvate. Reaction R01196 or R10866. No gene is listed for this step.
2. Pyruvate => Phosphoenolpyruvate. ATP + Pyruvate + Orthophosphate <=> AMP + Phosphoenolpyruvate + Diphosphate (R00206, EC 2.7.9.1). Catalysed by pyruvate, orthophosphate dikinase: AAV35_008910.
3. Phosphoenolpyruvate => Oxaloacetate. Orthophosphate + Oxaloacetate <=> H2O + Phosphoenolpyruvate + CO2 (R00345, EC 4.1.1.31). Catalysed by phosphoenolpyruvate carboxylase: AAV35_010360.
  Alternative to steps 2-3: Pyruvate => Oxaloacetate. ATP + Pyruvate + HCO3- <=> ADP + Orthophosphate + Oxaloacetate (R00344, EC 6.4.1.1). Catalysed by pyruvate carboxylase: AAV35_007615.
4. Oxaloacetate => (S)-Malate. (S)-Malate + NAD+ <=> Oxaloacetate + NADH + H+ (R00342, EC 1.1.1.37). Catalysed by malate dehydrogenase: AAV35_004690.
5. (S)-Malate <=> Fumarate. (S)-Malate <=> Fumarate + H2O (R01082, EC 4.2.1.2). Catalysed by fumarate hydratase, class II: AAV35_009620.
6. Fumarate <=> Succinate. Quinone + Succinate <=> Hydroquinone + Fumarate (R02164, EC 1.3.5.1). Catalysed by succinate dehydrogenase flavoprotein subunit: AAV35_004880; succinate dehydrogenase iron-sulfur subunit: AAV35_004885; succinate dehydrogenase cytochrome b subunit: AAV35_004875.
7. Succinate => Succinyl-CoA. ATP + Succinate + CoA <=> ADP + Orthophosphate + Succinyl-CoA (R00405, EC 6.2.1.5). Catalysed by succinyl-CoA synthetase alpha subunit: AAV35_007135; succinyl-CoA synthetase beta subunit: AAV35_007140.
8. Succinyl-CoA => 2-Oxoglutarate. Reaction R01197. No gene is listed for this step.
9. 2-Oxoglutarate => Isocitrate. Isocitrate + NADP+ <=> 2-Oxoglutarate + CO2 + NADPH + H+ (R00267, EC 1.1.1.42). Catalysed by isocitrate dehydrogenase: AAV35_004685.
10. Isocitrate => cis-Aconitate. Isocitrate <=> cis-Aconitate + H2O (R01900, EC 4.2.1.3). Catalysed by aconitate hydratase A / 2-methylisocitrate dehydratase: AAV35_001650, AAV35_006655.
11. cis-Aconitate => Citrate. Citrate <=> cis-Aconitate + H2O (R01325, EC 4.2.1.3). Catalysed by aconitate hydratase A / 2-methylisocitrate dehydratase: AAV35_001650, AAV35_006655.
12. Citrate => (3S)-Citryl-CoA. Reaction R01322. No gene is listed for this step.
13. (3S)-Citryl-CoA => Oxaloacetate + Acetyl-CoA. Reaction R00354. No gene is listed for this step.

[Further reactions]
  Acetyl-CoA => Malonyl-CoA. ATP + Acetyl-CoA + HCO3- <=> ADP + Orthophosphate + Malonyl-CoA (R00742, EC 6.4.1.2). Catalysed by acetyl-CoA carboxylase, biotin carboxylase subunit: AAV35_005705, AAV35_008580; acetyl-CoA carboxylase carboxyl transferase subunit alpha: AAV35_004655; acetyl-CoA carboxylase carboxyl transferase subunit beta: AAV35_004650; acetyl-CoA carboxylase biotin carboxyl carrier protein: AAV35_005700, AAV35_008575.
  (R)-Methylmalonyl-CoA <=> Succinyl-CoA (R00833, EC 5.4.99.2). Catalysed by methylmalonyl-CoA mutase, N-terminal domain: AAV35_005845; methylmalonyl-CoA mutase, C-terminal domain: AAV35_005850.
  Acetoacetyl-CoA => Acetyl-CoA. 2 Acetyl-CoA <=> CoA + Acetoacetyl-CoA (R00238, EC 2.3.1.9). Catalysed by acetyl-CoA C-acetyltransferase: AAV35_002145.
  10-Formyltetrahydrofolate => 5,10-Methenyltetrahydrofolate. 5,10-Methenyltetrahydrofolate + H2O <=> 10-Formyltetrahydrofolate + H+ (R01655, EC 3.5.4.9). Catalysed by methylenetetrahydrofolate dehydrogenase (NADP+) / methenyltetrahydrofolate cyclohydrolase: AAV35_005720.
  5,10-Methenyltetrahydrofolate => 5,10-Methylenetetrahydrofolate. 5,10-Methylenetetrahydrofolate + NADP+ <=> 5,10-Methenyltetrahydrofolate + NADPH (R01220, EC 1.5.1.5). Catalysed by methylenetetrahydrofolate dehydrogenase (NADP+) / methenyltetrahydrofolate cyclohydrolase: AAV35_005720.
  Acetate => Acetyl-CoA. ATP + Acetate + CoA <=> AMP + Diphosphate + Acetyl-CoA (R00235, EC 6.2.1.1). Catalysed by acetyl-CoA synthetase: AAV35_008545, AAV35_010170, AAV35_013595.

[Modules complete in this genome]
  Phosphate acetyltransferase-acetate kinase pathway, acetyl-CoA => acetate (M00579)
